One subsystem of EMBL GEMs Massiliomicrobiota timonensis An13, a genome-scale metabolic model of Massiliomicrobiota timonensis An13: 17 reactions and 14 genes.
The model file names no subsystems; reactions are grouped by the subsystem or pathway that their identifiers have in BiGG, VMH, KEGG or MetaCyc, so a group may be only a fragment of its pathway.

reaction | equation | compartment | EC | gene rule | PMID
Acetylornithine transaminase | N2-Acetyl-L-ornithine + 2-Oxoglutarate ⇌ N-Acetyl-L-glutamate 5-semialdehyde + L-Glutamate | cytosol | 2.6.1.11 | WP_087358072.1 | -
N-acetyl-g-glutamyl-phosphate reductase | N-Acetyl-L-glutamate 5-semialdehyde + Nicotinamide adenine dinucleotide phosphate + Phosphate ⇌ N-Acetyl-L-glutamyl 5-phosphate + H+ + Nicotinamide adenine dinucleotide phosphate - reduced | cytosol | 1.2.1.38 | WP_087357081.1 | -
N-acetylornithine deacetylase | N-Acetyl-L-glutamate 5-semialdehyde + H2O → Acetate + L-Glutamate 5-semialdehyde | cytosol | - | - | -
L-glutamate 5-semialdehyde dehydratase (spontaneous) | L-Glutamate 5-semialdehyde → 1-Pyrroline-5-carboxylate + H+ + H2O | cytosol | - | none (spontaneous) | -
Pyrroline-5-carboxylate reductase | 1-Pyrroline-5-carboxylate + 2 H+ + Nicotinamide adenine dinucleotide phosphate - reduced → Nicotinamide adenine dinucleotide phosphate + L-Proline | cytosol | 1.5.1.2 | WP_087358518.1 | -
Pyrroline-5-carboxylate reductase(nadh) | 1-Pyrroline-5-carboxylate + 2 H+ + Nicotinamide adenine dinucleotide - reduced → Nicotinamide adenine dinucleotide + L-Proline | cytosol | 1.5.99.8 | WP_087358518.1 | -
N-acetylglutamate synthase | Acetyl-CoA + L-Glutamate → N-Acetyl-L-glutamate + Coenzyme A + H+ | cytosol | 2.3.1.1 | WP_087357082.1 | -
Acetylglutamate kinase | N-Acetyl-L-glutamate + ATP → N-Acetyl-L-glutamyl 5-phosphate + ADP | cytosol | 2.7.2.8 | WP_087357083.1 | -
Glutamate 5-kinase | ATP + L-Glutamate → ADP + L-Glutamate 5-phosphate | cytosol | 2.7.2.11 | WP_087358045.1 | -
Glutamate-5-semialdehyde dehydrogenase | L-Glutamate 5-phosphate + H+ + Nicotinamide adenine dinucleotide phosphate - reduced → L-Glutamate 5-semialdehyde + Nicotinamide adenine dinucleotide phosphate + Phosphate | cytosol | 1.2.1.41 | WP_087358046.1 | -
Carbamoyl-phosphate synthase (glutamine-hydrolysing) | 2 ATP + L-Glutamine + H2O + Bicarbonate → 2 ADP + Carbamoyl phosphate + L-Glutamate + 2 H+ + Phosphate | cytosol | 6.3.5.5 | WP_087359776.1 or (WP_087358627.1 and WP_087358629.1) | -
Ornithine carbamoyltransferase | Carbamoyl phosphate + Ornithine ⇌ L-Citrulline + H+ + Phosphate | cytosol | 2.1.3.3 | WP_087357084.1 | -
Argininosuccinate synthase | L-Aspartate + ATP + L-Citrulline → AMP + N(omega)-(L-Arginino)succinate + H+ + Diphosphate | cytosol | 6.3.4.5 | WP_087357079.1 | -
Argininosuccinate lyase | N(omega)-(L-Arginino)succinate ⇌ L-Arginine + Fumarate | cytosol | 4.3.2.1 | WP_087357080.1 | -
Ornithine transaminase | 2-Oxoglutarate + Ornithine → L-Glutamate + L-Glutamate 5-semialdehyde | cytosol | 2.6.1.13 | WP_087358072.1 | -
Putrescine Transaminase | 2-Oxoglutarate + Putrescine → 4-Aminobutanal + L-Glutamate | cytosol | 2.6.1.82 | - | -
Aminobutyraldehyde dehydrogenase | 4-Aminobutanal + H2O + Nicotinamide adenine dinucleotide → 4-Aminobutanoate + 2 H+ + Nicotinamide adenine dinucleotide - reduced | cytosol | 1.2.1.3 | WP_087357810.1 | -

Subsystem: Arginine and proline metabolism